AMP biosynthesis via de novo pathway in Heterobasidion irregulare TC 32-1

Class: Purine metabolism. Proteins placed by automatic annotation (unreviewed entries).

Sub-pathway: AMP from IMP
Step 1 of 2: adenylosuccinate synthase (EC 6.3.4.4). Genes: HETIRDRAFT_380696 (W4KMU8)
  IMP + L-aspartate + GTP = N(6)-(1,2-dicarboxyethyl)-AMP + GDP + phosphate + 2 H(+) [RHEA:15753]
Step 2 of 2: adenylosuccinate lyase (EC 4.3.2.2). Genes: HETIRDRAFT_477432 (W4K3A7)
  N(6)-(1,2-dicarboxyethyl)-AMP = fumarate + AMP [RHEA:16853]
  (2S)-2-[5-amino-1-(5-phospho-beta-D-ribosyl)imidazole-4-carboxamido]succinate = 5-amino-1-(5-phospho-beta-D-ribosyl)imidazole-4-carboxamide + fumarate [RHEA:23920]
